RNA biosynthesis > RNA polymerase II-dependent transcription > upstream transcription pausing
Arabidopsis thaliana, MapMan bin assignment (MapMan store resource 532)

Identifier: 15.3.7
Parent bin: RNA biosynthesis > RNA polymerase II-dependent transcription
Child terms with annotated genes: RNA biosynthesis > RNA polymerase II-dependent transcription > upstream transcription pausing > regulatory protein (BDR) (3)

RNA biosynthesis > RNA polymerase II-dependent transcription > upstream transcription pausing > regulatory protein (BDR) (3):
AT2G25640, AT5G11430, AT5G25520
